Biosynthesis of unsaturated fatty acids - Typha angustifolia (narrow-leaf cattail)
KEGG pathway tang01040
Organism: Typha angustifolia (narrow-leaf cattail) (Eukaryotes > Plants > Monocots > Cattail family)
Genes are placed on KEGG's reference pathway by orthology. The organism may not use every step.
Only part of this genome's gene assignments is listed here.
Class: Metabolism > Lipid metabolism

## Reactions
* (4Z,7Z,10Z,13Z,16Z,19Z)-Docosahexaenoyl-CoA => (4Z,7Z,10Z,13Z,16Z,19Z)-Docosahexaenoic acid. (4Z,7Z,10Z,13Z,16Z,19Z)-Docosahexaenoyl-CoA + H2O <=> CoA + (4Z,7Z,10Z,13Z,16Z,19Z)-Docosahexaenoic acid (R08180, EC 3.1.2.2). Catalysed by acyl-coenzyme A thioesterase 1/2/4: 140766912.
* Palmitoyl-CoA => Hexadecanoic acid. Palmitoyl-CoA + H2O <=> CoA + Hexadecanoic acid (R01274, EC 3.1.2.2). Catalysed by acyl-coenzyme A thioesterase 1/2/4: 140766912.
* 3-Oxostearoyl-CoA + NADPH + H+ => NADP+ + 3-Hydroxyoctadecanoyl-CoA. 3-Oxostearoyl-CoA + NADPH + H+ <=> 3-Hydroxyoctadecanoyl-CoA + NADP+ (R07759, EC 1.1.1.330). Catalysed by 17beta-estradiol 17-dehydrogenase / very-long-chain 3-oxoacyl-CoA reductase: 140780077.
* Oleoyl-CoA => (9Z)-Octadecenoic acid. Oleoyl-CoA + H2O <=> CoA + (9Z)-Octadecenoic acid (R08176, EC 3.1.2.2). Catalysed by acyl-coenzyme A thioesterase 1/2/4: 140766912.
* Links Oleoyl-CoA and Linoleoyl-CoA. Oleoyl-CoA + 2 Ferrocytochrome b5 + Oxygen + 2 H+ <=> Linoleoyl-CoA + 2 Ferricytochrome b5 + 2 H2O (R11043, EC 1.14.19.6). Catalysed by omega-6 fatty acid desaturase / acyl-lipid omega-6 desaturase (Delta-12 desaturase): 140777529.
* gamma-Linolenoyl-CoA => (6Z,9Z,12Z)-Octadecatrienoic acid. gamma-Linolenoyl-CoA + H2O <=> CoA + (6Z,9Z,12Z)-Octadecatrienoic acid (R08181, EC 3.1.2.2). Catalysed by acyl-coenzyme A thioesterase 1/2/4: 140766912.
* Linoleoyl-CoA => Linoleate. Linoleoyl-CoA + H2O <=> CoA + Linoleate (R08177, EC 3.1.2.2). Catalysed by acyl-coenzyme A thioesterase 1/2/4: 140766912.
* (9Z,12Z,15Z)-Octadecatrienoyl-CoA => (9Z,12Z,15Z)-Octadecatrienoic acid. (9Z,12Z,15Z)-Octadecatrienoyl-CoA + H2O <=> CoA + (9Z,12Z,15Z)-Octadecatrienoic acid (R08178, EC 3.1.2.2). Catalysed by acyl-coenzyme A thioesterase 1/2/4: 140766912.
* Stearoyl-CoA => Octadecanoic acid. Stearoyl-CoA + H2O <=> CoA + Octadecanoic acid (R08174, EC 3.1.2.2). Catalysed by acyl-coenzyme A thioesterase 1/2/4: 140766912.
* Eicosanoyl-CoA => Icosanoic acid. Eicosanoyl-CoA + H2O <=> CoA + Icosanoic acid (R08175, EC 3.1.2.2). Catalysed by acyl-coenzyme A thioesterase 1/2/4: 140766912.
* (5Z,8Z,11Z,14Z,17Z)-Icosapentaenoyl-CoA => (5Z,8Z,11Z,14Z,17Z)-Icosapentaenoic acid. (5Z,8Z,11Z,14Z,17Z)-Icosapentaenoyl-CoA + H2O <=> CoA + (5Z,8Z,11Z,14Z,17Z)-Icosapentaenoic acid (R08179, EC 3.1.2.2). Catalysed by acyl-coenzyme A thioesterase 1/2/4: 140766912.
* 8,11,14-Eicosatrienoyl-CoA => Dihomo-gamma-linolenate. 8,11,14-Eicosatrienoyl-CoA + H2O <=> CoA + Dihomo-gamma-linolenate (R08182, EC 3.1.2.2). Catalysed by acyl-coenzyme A thioesterase 1/2/4: 140766912.
* Arachidonyl-CoA => Arachidonate. Arachidonyl-CoA + H2O <=> CoA + Arachidonate (R08183, EC 3.1.2.2). Catalysed by acyl-coenzyme A thioesterase 1/2/4: 140766912.
